peptidoglycan recycling I in Minicystis rosea
Subsystem of Minicystis-rosea (paromita98/RECONSTRUCTION-OF-GENOME-SCALE-METABOLIC-MODEL), a genome-scale metabolic model of Minicystis rosea. It holds 8 reactions and 4 genes.

1. N-Acetyl-D-glucosamine-6-phosphate amidohydrolase (rxn01484_c0), EC 3.5.1.25, 3.5.1.80
   H2O + N-Acetyl-D-glucosamine 6-phosphate => Acetate + D-Glucosamine phosphate  (cytosol)

2. N-Acetyl-D-galactosamine 6-phosphate amidohydrolase (rxn03504_c0), EC 3.5.1.25, 3.5.1.80
   H2O + N-Acetyl-D-galactosamine 6-phosphate <=> Acetate + D-Galactosamine 6-phosphate  (cytosol)

3. D-Glucosamine 1-phosphate 1,6-phosphomutase (rxn01485_c0), EC 5.4.2.10
   D-Glucosamine1-phosphate <=> D-Glucosamine phosphate  (cytosol)
   Genes: NZ_CP016211_1_12449702_12448356

4. Acetyl-CoA:D-glucosamine-1-phosphate N-acetyltransferase (rxn03638_c0), EC 2.3.1.157
   Acetyl-CoA + D-Glucosamine1-phosphate => H+ + CoA + N-Acetyl-D-glucosamine1-phosphate  (cytosol)
   Genes: NZ_CP016211_1_7338796_7340142

5. UTP:N-acetyl-alpha-D-glucosamine-1-phosphate uridylyltransferase (rxn00293_c0), EC 2.7.7.23
   UTP + N-Acetyl-D-glucosamine1-phosphate <=> PPi + UDP-N-acetylglucosamine  (cytosol)
   Genes: NZ_CP016211_1_7338796_7340142

6. Phosphoenolpyruvate:UDP-N-acetyl-D-glucosamine 1-carboxyvinyl-transferase (rxn00461_c0), EC 2.5.1.7
   Phosphoenolpyruvate + UDP-N-acetylglucosamine => Phosphate + UDP-N-acetylglucosamine enolpyruvate  (cytosol)
   Genes: NZ_CP016211_1_9747947_9749215

7. UDP-N-acetylmuramate:NADP+ oxidoreductase (rxn02284_c0), EC 1.3.1.98, 1.1.1.158
   H+ + NADH + UDP-N-acetylglucosamine enolpyruvate => NAD + UDP-MurNAc  (cytosol)
   Genes: NZ_CP016211_1_11002269_11003297

8. UDP-N-acetylmuramate:NADP+ oxidoreductase (rxn02285_c0), EC 1.3.1.98, 1.1.1.158
   H+ + NADPH + UDP-N-acetylglucosamine enolpyruvate => NADP + UDP-MurNAc  (cytosol)
   Genes: NZ_CP016211_1_11002269_11003297

Genes: NZ_CP016211_1_7338796_7340142, NZ_CP016211_1_9747947_9749215, NZ_CP016211_1_12449702_12448356, NZ_CP016211_1_11002269_11003297